glyoxylate cycle

Organism: Sphagnum fallax
Source: SfallaxCyc enzyme list, placed on PMN pathways by enzyme name (computationally predicted pathway/genome database)

Identifier: GLYOXYLATE-BYPASS
Synonyms: glyoxylate bypass; glyoxylate shunt
Pathway class: Generation of Precursor Metabolites and Energy
Part of: superpathway of glyoxylate cycle and fatty acid degradation
Linked pathways: acetyl-CoA -> pyruvate decarboxylation to acetyl CoA; succinate -> Biosynthesis
Evidence in the reference record: experimental

Summary (from the reference record of this pathway):
General Information: The glyoxylate cycle is involved primarily in the conversion of lipids into carbohydrates, which occurs in germinating oil seeds (for an overview, see superpathway of glyoxylate cycle and fatty acid degradation). This pathway is essentially a modified version of the TCA cycle (see TCA cycle II (plants and fungi)) that bypasses those steps in the cycle that lead to a loss of CO2. This pathway uses a two-step bypass (compared to the TCA cycle), which converts D-isocitrate to form succinate and (S)-malate via the formation of glyoxylate. The two enzymes responsible for this bypass are isocitrate lyase (EC 4.1.3.1) and malate synthase (EC 2.3.3.9).

Reactions in order:
1. acetyl-CoA + H2O + oxaloacetate => citrate + coenzyme A + H+ (EC 2.3.3.3, 2.3.3.16, 2.3.3.1; CITSYN-RXN)
   enzyme: citrate synthase, encoded by Sphfalx13G053600, Sphfalx01G132100, Sphfalx07G118400, Sphfalx02G023900, Sphfalx08G070400
   follows step 6
2. citrate <=> cis-aconitate + H2O (EC 4.2.1.3; ACONITATEDEHYDR-RXN)
   enzyme: aconitase, encoded by Sphfalx05G089800, Sphfalx02G009300, Sphfalx08G008200
3. cis-aconitate + H2O <=> D-threo-isocitrate (EC 4.2.1.3; ACONITATEHYDR-RXN)
   enzyme: aconitase, encoded by Sphfalx05G089800, Sphfalx02G009300, Sphfalx08G008200
4. D-threo-isocitrate => glyoxylate + succinate (EC 4.1.3.1; ISOCIT-CLEAV-RXN)
   enzyme: isocitrate lyase, encoded by Sphfalx03G103000
5. acetyl-CoA + H2O + glyoxylate => H+ + (S)-malate + coenzyme A (EC 2.3.3.9; MALSYN-RXN)
   enzyme: malate synthase A, encoded by Sphfalx12G013900
6. (S)-malate + NAD+ <=> oxaloacetate + NADH + H+ (EC 1.1.1.37; MALATE-DEH-RXN)
   enzyme: malate dehydrogenase, encoded by Sphfalx05G079200, Sphfalx05G100000, Sphfalx01G055200, Sphfalx13G082300, Sphfalx01G072800, Sphfalx07G031300, Sphfalx07G031400, Sphfalx07G041200, Sphfalx16G080600, Sphfalx02G097700, Sphfalx08G141700, Sphfalx09G029900, Sphfalx03G097900, Sphfalx12G013100, Sphfalx12G028300, Sphfalx06G014500

Genes (26): Sphfalx13G053600, Sphfalx01G132100, Sphfalx07G118400, Sphfalx02G023900, Sphfalx08G070400, Sphfalx05G089800, Sphfalx02G009300, Sphfalx08G008200, Sphfalx03G103000, Sphfalx12G013900, Sphfalx05G079200, Sphfalx05G100000, Sphfalx01G055200, Sphfalx13G082300, Sphfalx01G072800, Sphfalx07G031300, Sphfalx07G031400, Sphfalx07G041200, Sphfalx16G080600, Sphfalx02G097700, Sphfalx08G141700, Sphfalx09G029900, Sphfalx03G097900, Sphfalx12G013100, Sphfalx12G028300, Sphfalx06G014500
